Polyketide sugar unit biosynthesis - Candidatus Thiodictyon syntrophicum
KEGG pathway tsy00523
Organism: Candidatus Thiodictyon syntrophicum (Prokaryotes > Bacteria > other Gammaproteobacteria > Thiodictyon)
Projected from a reference pathway through KEGG orthologs, so not all of it need apply to this organism.
Only part of this genome's gene assignments is listed here.
Class: Metabolism > Metabolism of terpenoids and polyketides

## dTDP-L-Rha biosynthesis, Glc-1P => dTDP-L-Rha (module M00793, complete in this genome)
(1) D-Glucose 1-phosphate => dTDP-glucose. dTTP + D-Glucose 1-phosphate <=> Diphosphate + dTDP-glucose (R02328, EC 2.7.7.24). Catalysed by glucose-1-phosphate thymidylyltransferase: THSYN_05905.
(2) dTDP-glucose => dTDP-4-oxo-6-deoxy-D-glucose. dTDP-glucose <=> dTDP-4-oxo-6-deoxy-D-glucose + H2O (R06513, EC 4.2.1.46). Catalysed by dTDP-glucose 4,6-dehydratase: THSYN_05910.
(3) dTDP-4-oxo-6-deoxy-D-glucose <=> dTDP-4-dehydro-beta-L-rhamnose (R06514, EC 5.1.3.13). Catalysed by dTDP-4-dehydrorhamnose 3,5-epimerase: THSYN_05900, THSYN_26625.
(4) dTDP-4-dehydro-beta-L-rhamnose => dTDP-L-rhamnose. dTDP-L-rhamnose + NADP+ <=> dTDP-4-dehydro-beta-L-rhamnose + NADPH + H+ (R02777, EC 1.1.1.133). Catalysed by dTDP-4-dehydrorhamnose reductase: THSYN_05895, THSYN_28815.

## Further reactions
dTDP-6-deoxy-beta-L-talose <=> dTDP-L-rhamnose (R10279, EC 5.1.3.25). Catalysed by dTDP-L-rhamnose 4-epimerase: THSYN_08180.

## Modules complete in this genome
dTDP-L-Rha biosynthesis, Glc-1P => dTDP-L-Rha (M00793)
